Biosynthesis of DPAn-6 SPMs

Organism: Danio rerio
Source: Reactome R-DRE-9025106; GO: long-chain fatty acid biosynthetic process (GO:0042759)

Inferred computationally, by protein orthology, from the curated human pathway; names of forms and residue numbers follow that pathway's proteins.

References, PMID: 26546723, 20708099, 12391014, 19679107

Parent pathway: Biosynthesis of DPA-derived SPMs

Steps (the source gives no order):

Step 1. ALOX15 oxidises DPAn-6 to 17(S)-HDPAn-6 and 10(S),17(S)-diHDPAn-6
DPAn-6 + O2 => 17(S)-HDPAn-6, 10(S),17(S)-diHDPAn-6
Compartment: cytosol
Catalyst: ALOX15 (alox12), arachidonate 15-lipoxygenase activity (EC 1.13.11.33)
Where:
  DPAn-6 = (4Z,7Z,10Z,13Z,16Z)-docosapentaenoate
  17(S)-HDPAn-6, 10(S),17(S)-diHDPAn-6 = any of 10(S),17(S)-diHDPAn-6, 17(S)-HDPAn-6
  10(S),17(S)-diHDPAn-6 = 10(S),17(S)-dihydroxy-omega 6-docosapentaenoic acid
  17(S)-HDPAn-6 = (4Z,7Z,10Z,13Z,15E,17S)-17-hydroxydocosapentaenoic acid
References, PMID: 20364438, 23471029, 19324874, 19679107, 24571431

Step 2. ALOX12:Fe2+ oxidises DPAn-6 to 14(S)-HDPAn-6
DPAn-6 + O2 => 14(S)-HDPAn-6
Compartment: cytosol
Catalyst: ALOX12:Fe2+, arachidonate 12(S)-lipoxygenase activity (EC 1.13.11.31)
Where:
  14(S)-HDPAn-6 = (4Z,7Z,10Z,12E,14S,16Z)-14-hydroxydocosapentaenoate
  ALOX12:Fe2+ = complex of ALOX12, Fe2+
References, PMID: 23471029, 19324874, 19679107

Genes (1): alox12